Tricarboxylic acid cycle in Labedaea rhizosphaerae

Class: Carbohydrate metabolism. Proteins placed by automatic annotation (unreviewed entries).

Sub-pathway: (S)-malate from fumarate
Step 1 of 1: fumarate hydratase (EC 4.2.1.2). Genes: fumC (EV186_101132, A0A4R6SKV4)
  (S)-malate = fumarate + H2O [RHEA:12460]

Sub-pathway: isocitrate from oxaloacetate
Step 1 of 2: citrate synthase (unknown stereospecificity) (EC 2.3.3.16); citrate (Si)-synthase (EC 2.3.3.1). Genes: EV186_101455 (A0A4R6SMV6)
  oxaloacetate + acetyl-CoA + H2O = citrate + CoA + H(+) [RHEA:16845]
Step 2 of 2: aconitate hydratase (EC 4.2.1.3). Genes: EV186_108192 (A0A4R6RY03)
  citrate = D-threo-isocitrate [RHEA:10336]

Sub-pathway: succinyl-CoA from 2-oxoglutarate (dehydrogenase route)
Step 1 of 1: dihydrolipoyllysine-residue succinyltransferase (EC 2.3.1.61); oxoglutarate dehydrogenase (succinyl-transferring) (EC 1.2.4.2). Genes: EV186_106299 (A0A4R6S590)
  N(6)-[(R)-dihydrolipoyl]-L-lysyl-[protein] + succinyl-CoA = N(6)-[(R)-S(8)-succinyldihydrolipoyl]-L-lysyl-[protein] + CoA [RHEA:15213]
  N(6)-[(R)-lipoyl]-L-lysyl-[protein] + 2-oxoglutarate + H(+) = N(6)-[(R)-S(8)-succinyldihydrolipoyl]-L-lysyl-[protein] + CO2 [RHEA:12188]

Sub-pathway: succinate from succinyl-CoA (ligase route)
Step 1 of 1: succinate--CoA ligase (ADP-forming) (EC 6.2.1.5); succinate--CoA ligase (GDP-forming) (EC 6.2.1.4). Genes: sucC (EV186_1011846, A0A4R6SNF2), sucD (EV186_1011847, A0A4R6SNY3)
  succinate + ATP + CoA = succinyl-CoA + ADP + phosphate [RHEA:17661]
  GTP + succinate + CoA = succinyl-CoA + GDP + phosphate [RHEA:22120]

Not placed at a step:
Other members. Genes: EV186_10215 (A0A4R6SF12), EV186_101464 (A0A4R6SMG2)
